Organism: Lotus japonicus
Source: MapMan bin assignment (MapMan store resource 543)

Genes assigned to this bin (3):
- lotjagi5g1v0096600
- lotjagi6g1v0267400_lc
- lotjagi6g1v0276000_lc

MapMan bin: Lipid metabolism > fatty acid metabolism > mitochondrial fatty acid synthase (mtFAS) system > phosphopantetheinyl transferase (mtPPT)
Identifier: 5.1.5.2
Parent bin: Lipid metabolism > fatty acid metabolism > mitochondrial fatty acid synthase (mtFAS) system
